A KEGG organism pathway
Organism: Bacillus pseudomycoides 219298 (Prokaryotes > Bacteria > Bacilli > Bacillus)
Projected from a reference pathway through KEGG orthologs, so not all of it need apply to this organism.

[Reactions]
L-Methionine => S-Adenosyl-L-methionine. Orthophosphate + Diphosphate + S-Adenosyl-L-methionine <=> ATP + L-Methionine + H2O (R00177, EC 2.5.1.6). Catalysed by S-adenosylmethionine synthetase: metK (DJ92_1860).
cis-beta-D-Glucosyl-2-hydroxycinnamate => cis-2-Hydroxycinnamate. cis-beta-D-Glucosyl-2-hydroxycinnamate + H2O <=> cis-2-Hydroxycinnamate + D-Glucose (R04998, EC 3.2.1.21). Catalysed by beta-glucosidase: DJ92_3650.
3-Dehydroshikimate => 3,5-Dehydroshikimate. 3-Dehydroshikimate + NADP+ <=> 3,5-Dehydroshikimate + NADPH + H+ (R12885, EC 1.1.1.25). Catalysed by shikimate dehydrogenase: aroE (DJ92_1439).

The pathway described above: Biosynthesis of various plant secondary metabolites - Bacillus pseudomycoides 219298
KEGG pathway bmyc00999
Class: Metabolism > Biosynthesis of other secondary metabolites
